# Bacteroides ovatus BFG-107

Carbohydrate-active enzymes of this genome, by CAZy family (locus or protein name [GenBank protein]).
Taxonomy ID: 28116
Lineage: cellular organisms; Bacteria; Pseudomonadati; FCB group; Bacteroidota/Chlorobiota group; Bacteroidota; Bacteroidia; Bacteroidales; Bacteroidaceae; Bacteroides
Glycoside Hydrolases (GH) in 271 proteins; GlycosylTransferases (GT) in 80 proteins; Polysaccharide Lyases (PL) in 30 proteins; Carbohydrate Esterases (CE) in 28 proteins; Carbohydrate-Binding Modules (CBM) in 33 proteins

GH2 (17): K6V23_24970 [UBF07609.1]; K6V23_14115 [UBF05625.1]; K6V23_21135 [UBF06905.1]; K6V23_00165 [UBF08081.1]; K6V23_24825 [UBF07584.1]; K6V23_24050 [UBF07439.1]; K6V23_00095 [UBF08069.1]; K6V23_04465 [UBF08874.1]; K6V23_24930 [UBF07601.1]; K6V23_20600 [UBF06808.1]; K6V23_02275 [UBF08464.1]; K6V23_02700 [UBF08546.1]; K6V23_21140 [UBF06906.1]; K6V23_19295 [UBF06573.1]; K6V23_22675 [UBF07189.1]; K6V23_26360 [UBF07868.1]; K6V23_02140 [UBF08440.1]
GH2+CBM32 (1): K6V23_01795 [UBF08373.1]
GH2+CBMnc (2): K6V23_07490 [UBF09439.1]; K6V23_11140 [UBF10103.1]
GH3 (14): K6V23_07350 [UBF09411.1]; K6V23_06695 [UBF09291.1]; K6V23_26510 [UBF07895.1]; K6V23_02040 [UBF08420.1]; K6V23_05000 [UBF08974.1]; K6V23_00105 [UBF10560.1]; K6V23_26475 [UBF07888.1]; K6V23_06480 (BglX) [UBF09251.1]; K6V23_00180 [UBF08084.1]; K6V23_25215 [UBF07655.1]; K6V23_24235 (BglX) [UBF07473.1]; K6V23_00185 [UBF08085.1]; K6V23_06610 [UBF09275.1]; K6V23_09775 [UBF09859.1]
GH5 (3): K6V23_10100 [UBF09916.1]; K6V23_06770 [UBF09302.1]; K6V23_10145 [UBF09925.1]
GH10 (1): K6V23_13995 [UBF05601.1]
GH10+CBM4+CBM4+GH10 (2): K6V23_06760 [UBF10616.1]; K6V23_13980 [UBF05598.1]
GH13 (4): K6V23_07125 [UBF09369.1]; K6V23_19340 [UBF06581.1]; K6V23_13955 (PulA) [UBF05593.1]; K6V23_19355 [UBF10704.1]
GH16 (3): K6V23_09570 [UBF09819.1]; K6V23_16330 [UBF06037.1]; K6V23_26495 [UBF07892.1]
GH16+GH3 (1): K6V23_16335 [UBF06038.1]
GH18 (13): K6V23_03875 [UBF08763.1]; K6V23_05025 [UBF08979.1]; K6V23_21460 [UBF06967.1]; K6V23_26730 [UBF07933.1]; K6V23_21490 [UBF06973.1]; K6V23_03895 [UBF08767.1]; K6V23_01400 [UBF08298.1]; K6V23_07305 [UBF09403.1]; K6V23_23890 [UBF07413.1]; K6V23_14085 [UBF05619.1]; K6V23_04980 [UBF08971.1]; K6V23_07335 [UBF09408.1]; K6V23_01435 [UBF08305.1]
GH20 (11): K6V23_12720 [UBF10404.1]; K6V23_02980 [UBF08599.1]; K6V23_25925 [UBF07785.1]; K6V23_22670 [UBF07188.1]; K6V23_07040 [UBF09353.1]; K6V23_17385 [UBF06221.1]; K6V23_07905 [UBF09514.1]; K6V23_22665 [UBF07187.1]; K6V23_12725 [UBF10405.1]; K6V23_14110 [UBF05624.1]; K6V23_10105 [UBF09917.1]
GH23 (2): K6V23_03680 [UBF08727.1]; K6V23_05845 [UBF09137.1]
GH23+CBM50 (1): K6V23_01490 [UBF08315.1]
GH24 (3): K6V23_23615 [UBF07365.1]; K6V23_22575 [UBF07171.1]; K6V23_06375 [UBF09232.1]
GH25 (1): K6V23_23405 [UBF07326.1]
GH26 (1): K6V23_06615 [UBF09276.1]
GH27+CBM35 (1): K6V23_09470 [UBF09801.1]
GH28 (11): K6V23_02035 [UBF08419.1]; K6V23_02505 [UBF08508.1]; K6V23_05510 [UBF09071.1]; K6V23_02130 [UBF08438.1]; K6V23_02415 [UBF08492.1]; K6V23_02160 [UBF08444.1]; K6V23_21370 [UBF06949.1]; K6V23_02285 [UBF08466.1]; K6V23_02350 [UBF08479.1]; K6V23_02120 [UBF08436.1]; K6V23_05460 [UBF09062.1]
GH29 (3): K6V23_13245 [UBF10502.1]; K6V23_13420 [UBF10535.1]; K6V23_14120 [UBF05626.1]
GH30 (5): K6V23_26810 [UBF07949.1]; K6V23_26835 [UBF07954.1]; K6V23_26755 [UBF07938.1]; K6V23_26760 [UBF07939.1]; K6V23_25225 [UBF07657.1]
GH31 (7): K6V23_23270 [UBF07300.1]; K6V23_06720 [UBF10614.1]; K6V23_26400 [UBF10766.1]; K6V23_01815 [UBF08377.1]; K6V23_06705 [UBF09293.1]; K6V23_07485 [UBF09438.1]; K6V23_27195 [UBF08023.1]
GH32 (2): K6V23_13545 [UBF05515.1]; K6V23_13515 [UBF10553.1]
GH35 (2): K6V23_25185 [UBF07649.1]; K6V23_11260 [UBF10127.1]
GH35+CBM32 (2): K6V23_03150 [UBF10583.1]; K6V23_06945 [UBF09335.1]
GH36 (3): K6V23_25915 [UBF07783.1]; K6V23_24995 [UBF07614.1]; K6V23_24480 [UBF07516.1]
GH36+GH173 (1): K6V23_25000 [UBF07615.1]
GH38 (1): K6V23_01785 [UBF08371.1]
GH42 (2): K6V23_02150 [UBF08442.1]; K6V23_10140 [UBF09924.1]
GH43 (14): K6V23_06950 [UBF09336.1]; K6V23_24270 [UBF07479.1]; K6V23_27120 [UBF08009.1]; K6V23_24155 [UBF07459.1]; K6V23_24835 [UBF07586.1]; K6V23_14000 [UBF05602.1]; K6V23_24035 [UBF07438.1]; K6V23_27190 [UBF08022.1]; K6V23_06990 [UBF09343.1]; K6V23_26295 [UBF07857.1]; K6V23_21385 [UBF06952.1]; K6V23_24030 [UBF07437.1]; K6V23_26350 [UBF07866.1]; K6V23_10130 [UBF09922.1]
GH43+CBM6 (2): K6V23_06725 [UBF09295.1]; K6V23_06780 [UBF09304.1]
GH43+CBM91 (5): K6V23_06700 [UBF09292.1]; K6V23_02495 [UBF08506.1]; K6V23_05605 [UBF09090.1]; K6V23_06690 [UBF09290.1]; K6V23_06730 [UBF09296.1]
GH43+GH43+CBMnc (1): K6V23_02145 [UBF08441.1]
GH50 (3): K6V23_11150 [UBF10105.1]; K6V23_07470 [UBF09435.1]; K6V23_11145 [UBF10104.1]
GH51 (4): K6V23_23195 [UBF07286.1]; K6V23_23235 [UBF07293.1]; K6V23_26340 [UBF07864.1]; K6V23_06955 [UBF09337.1]
GH53 (1): K6V23_04470 [UBF08875.1]
GH57 (1): K6V23_02820 [UBF08567.1]
GH65 (1): K6V23_27160 [UBF08016.1]
GH66 (1): K6V23_26395 [UBF07874.1]
GH67 (1): K6V23_14005 [UBF05603.1]
GH73+CBM50 (1): K6V23_14865 [UBF05768.1]
GH76 (6): K6V23_24005 [UBF07432.1]; K6V23_25345 [UBF07681.1]; K6V23_07535 [UBF10618.1]; K6V23_23990 [UBF07429.1]; K6V23_07565 [UBF09452.1]; K6V23_24130 [UBF07454.1]
GH78 (6): K6V23_01805 [UBF08375.1]; K6V23_26125 [UBF07824.1]; K6V23_25380 [UBF07685.1]; K6V23_21210 [UBF06919.1]; K6V23_24965 [UBF07608.1]; K6V23_21375 [UBF06950.1]
GH78+GH33 (1): K6V23_21350 [UBF06945.1]
GH88 (6): K6V23_26410 [UBF07876.1]; K6V23_05610 [UBF09091.1]; K6V23_08285 [UBF09583.1]; K6V23_04395 [UBF08862.1]; K6V23_26005 [UBF07801.1]; K6V23_24820 [UBF07583.1]
GH89 (4): K6V23_03155 [UBF08631.1]; K6V23_00820 [UBF08201.1]; K6V23_00840 [UBF08205.1]; K6V23_22750 [UBF07203.1]
GH91 (2): K6V23_13540 [UBF10558.1]; K6V23_13535 [UBF10557.1]
GH92 (17): K6V23_26155 [UBF07830.1]; K6V23_08825 [UBF09689.1]; K6V23_23980 [UBF07427.1]; K6V23_01860 [UBF08385.1]; K6V23_09555 [UBF09816.1]; K6V23_11870 [UBF10642.1]; K6V23_01465 [UBF10572.1]; K6V23_01445 [UBF08307.1]; K6V23_08820 [UBF09688.1]; K6V23_07545 [UBF09448.1]; K6V23_07520 [UBF09444.1]; K6V23_01790 [UBF08372.1]; K6V23_01855 [UBF08384.1]; K6V23_21430 [UBF06961.1]; K6V23_10065 [UBF09909.1]; K6V23_08835 [UBF09691.1]; K6V23_01450 [UBF08308.1]
GH95 (4): K6V23_21335 [UBF06942.1]; K6V23_00960 [UBF08226.1]; K6V23_25950 [UBF07790.1]; K6V23_06790 [UBF09306.1]
GH97 (10): K6V23_18590 [UBF06446.1]; K6V23_08840 [UBF09692.1]; K6V23_06960 [UBF09338.1]; K6V23_22745 [UBF07202.1]; K6V23_06710 [UBF10613.1]; K6V23_04030 [UBF08792.1]; K6V23_22730 [UBF07199.1]; K6V23_05535 [UBF09076.1]; K6V23_10150 [UBF09926.1]; K6V23_07120 [UBF09368.1]
GH105 (7): K6V23_02235 [UBF08456.1]; K6V23_02465 [UBF08501.1]; K6V23_21340 [UBF06943.1]; K6V23_01930 [UBF08398.1]; K6V23_02245 [UBF08458.1]; K6V23_07000 [UBF09345.1]; K6V23_00110 [UBF08071.1]
GH106 (2): K6V23_02115 [UBF08435.1]; K6V23_20615 [UBF06811.1]
GH109 (2): K6V23_02710 [UBF10580.1]; K6V23_02715 [UBF08548.1]
GH115 (2): K6V23_06795 [UBF09307.1]; K6V23_27070 [UBF07999.1]
GH117 (1): K6V23_02300 [UBF08469.1]
GH123 (1): K6V23_08995 [UBF09717.1]
GH125 (3): K6V23_07530 [UBF09446.1]; K6V23_25350 [UBF07682.1]; K6V23_23975 [UBF07426.1]
GH127 (1): K6V23_21220 [UBF06921.1]
GH130 (6): K6V23_26800 [UBF07947.1]; K6V23_21435 [UBF06962.1]; K6V23_26825 [UBF07952.1]; K6V23_25870 [UBF07774.1]; K6V23_01865 [UBF08386.1]; K6V23_07525 [UBF09445.1]
GH133 (1): K6V23_02810 [UBF08565.1]
GH137+GH2+CBM57+CBM97 (1): K6V23_21160 [UBF06910.1]
GH138 (1): K6V23_21165 [UBF06911.1]
GH139 (1): K6V23_20605 [UBF06809.1]
GH140 (1): K6V23_21345 [UBF06944.1]
GH141 (2): K6V23_21215 [UBF06920.1]; K6V23_23275 [UBF07301.1]
GH143+GH142 (1): K6V23_21380 [UBF06951.1]
GH144 (1): K6V23_06475 [UBF10610.1]
GH146 (2): K6V23_05560 [UBF09081.1]; K6V23_23230 [UBF07292.1]
GH147 (2): K6V23_11270 [UBF10129.1]; K6V23_04490 [UBF08879.1]
GH154 (2): K6V23_06980 [UBF09341.1]; K6V23_26855 [UBF07958.1]
GH163 (2): K6V23_25105 [UBF07635.1]; K6V23_21445 [UBF06964.1]
GH171 (1): K6V23_11660 [UBF10202.1]
GH173 (1): K6V23_24985 [UBF07612.1]
GH182 (2): K6V23_27165 [UBF08017.1]; K6V23_17150 [UBF06181.1]
GH195 (1): K6V23_26175 [UBF07834.1]
GHnc (3): K6V23_16460 [UBF06057.1]; K6V23_00710 [UBF10567.1]; K6V23_18860 [UBF06494.1]
GT1 (1): K6V23_06035 [UBF09173.1]
GT2 (25): K6V23_11535 [UBF10178.1]; K6V23_23105 (fragment) [UBF07269.1]; K6V23_03995 [UBF08786.1]; K6V23_23505 [UBF07345.1]; K6V23_08660 [UBF09656.1]; K6V23_27075 [UBF08000.1]; K6V23_16030 [UBF05982.1]; K6V23_22995 [UBF07251.1]; K6V23_27365 [UBF10876.1]; K6V23_24665 [UBF07552.1]; K6V23_24675 [UBF07554.1]; K6V23_16080 [UBF05991.1]; K6V23_23000 [UBF07252.1]; K6V23_16060 [UBF05987.1]; K6V23_24690 [UBF07557.1]; K6V23_06820 [UBF09312.1]; K6V23_24605 [UBF07540.1]; K6V23_28285 [UBF10859.1]; K6V23_24670 [UBF07553.1]; K6V23_19185 [UBF06555.1]; K6V23_25095 [UBF07633.1]; K6V23_07035 [UBF09352.1]; K6V23_27355 [UBF10874.1]; K6V23_28280 [UBF10858.1]; K6V23_24685 [UBF07556.1]
GT3 (1): K6V23_16410 [UBF06048.1]
GT4 (27): K6V23_16075 [UBF05990.1]; K6V23_19175 (fragment) [UBF10699.1]; K6V23_19145 [UBF06548.1]; K6V23_28290 [UBF10860.1]; K6V23_18040 [UBF06346.1]; K6V23_18030 [UBF06344.1]; K6V23_27085 [UBF08002.1]; K6V23_23545 (fragment) [UBF07352.1]; K6V23_17775 [UBF06295.1]; K6V23_04580 [UBF08897.1]; K6V23_18060 [UBF06349.1]; K6V23_27080 [UBF08001.1]; K6V23_23080 [UBF07265.1]; K6V23_18065 (fragment) [UBF06350.1]; K6V23_24730 [UBF07565.1]; K6V23_04590 [UBF08899.1]; K6V23_19150 [UBF06549.1]; K6V23_24710 [UBF07561.1]; K6V23_23045 [UBF07259.1]; K6V23_04605 [UBF08902.1]; K6V23_27350 [UBF10873.1]; K6V23_02815 [UBF08566.1]; K6V23_17790 [UBF06298.1]; K6V23_04585 [UBF08898.1]; K6V23_23015 [UBF07253.1]; K6V23_04545 [UBF08890.1]; K6V23_16065 [UBF05988.1]
GT5 (1): K6V23_02830 (fragment) [UBF08569.1]
GT6 (1): K6V23_24655 [UBF07550.1]
GT9 (1): K6V23_24725 [UBF07564.1]
GT11 (2): K6V23_16040 [UBF05984.1]; K6V23_24660 [UBF07551.1]
GT19 (1): K6V23_01515 (LpxB) [UBF08320.1]
GT20 (1): K6V23_10200 [UBF09930.1]
GT28 (1): K6V23_24340 (MurG) [UBF10751.1]
GT30 (1): K6V23_09015 [UBF09721.1]
GT32 (1): K6V23_23085 [UBF07266.1]
GT35 (2): K6V23_16415 [UBF06049.1]; K6V23_10720 (GlgP) [UBF10028.1]
GT51 (4): K6V23_19225 [UBF06562.1]; K6V23_05685 (PbpC) [UBF09106.1]; K6V23_09715 [UBF09847.1]; K6V23_27720 (MtgA) [UBF10945.1]
GT119 (2): K6V23_07670 (RodA) [UBF09473.1]; K6V23_24335 [UBF07489.1]
GT121 (1): K6V23_18475 [UBF06429.1]
GT128 (1): K6V23_04555 [UBF08892.1]
GTnc (6): K6V23_28340 [UBF10870.1]; K6V23_27100 [UBF08005.1]; K6V23_24735 [UBF07566.1]; K6V23_19160 [UBF06551.1]; K6V23_15325 [UBF05851.1]; K6V23_24680 [UBF07555.1]
PL1 (8): K6V23_20590 [UBF06807.1]; K6V23_01950 [UBF08402.1]; K6V23_01960 [UBF08404.1]; K6V23_21395 [UBF06954.1]; K6V23_02365 [UBF08482.1]; K6V23_01955 [UBF08403.1]; K6V23_01995 [UBF08411.1]; K6V23_02010 [UBF08414.1]
PL8 (2): K6V23_25075 [UBF07629.1]; K6V23_24810 [UBF07581.1]
PL9 (1): K6V23_02345 (fragment) [UBF08478.1]
PL10 (1): K6V23_11080 (PelA) [UBF10091.1]
PL11 (4): K6V23_02280 [UBF08465.1]; K6V23_02215 [UBF08453.1]; K6V23_02240 [UBF08457.1]; K6V23_02340 [UBF08477.1]
PL12 (2): K6V23_04415 [UBF08865.1]; K6V23_04390 [UBF08861.1]
PL13 (1): K6V23_04505 [UBF08882.1]
PL15 (3): K6V23_04365 [UBF08856.1]; K6V23_08295 [UBF09584.1]; K6V23_08315 [UBF09588.1]
PL29 (1): K6V23_24790 [UBF07577.1]
PL33 (1): K6V23_03380 [UBF08673.1]
PL35 (2): K6V23_26010 [UBF07802.1]; K6V23_26015 [UBF07803.1]
PL40 (1): K6V23_05430 [UBF09057.1]
PL42 (1): K6V23_06995 [UBF09344.1]
PLnc (2): K6V23_26435 [UBF07881.1]; K6V23_26415 [UBF07877.1]
CE4 (2): K6V23_25620 [UBF07731.1]; K6V23_08680 [UBF09660.1]
CE6+CBM48+CEnc (1): K6V23_06775 [UBF09303.1]
CE7 (3): K6V23_25035 [UBF07622.1]; K6V23_09640 [UBF09832.1]; K6V23_00160 [UBF08080.1]
CE8 (3): K6V23_01965 [UBF08405.1]; K6V23_02030 [UBF08418.1]; K6V23_01935 [UBF08399.1]
CE9 (3): K6V23_18550 (NagA) [UBF06438.1]; K6V23_18545 (NagA) [UBF06437.1]; K6V23_06600 (NagA) [UBF09273.1]
CE11 (1): K6V23_02570 [UBF08521.1]
CE12 (1): K6V23_02135 [UBF08439.1]
CE12+CE12 (1): K6V23_02230 [UBF08455.1]
CE12+CE8 (1): K6V23_01940 [UBF08400.1]
CE15 (1): K6V23_00090 [UBF10559.1]
CE19 (1): K6V23_21365 [UBF06948.1]
CE20 (6): K6V23_20610 [UBF06810.1]; K6V23_26445 [UBF07882.1]; K6V23_26030 [UBF07806.1]; K6V23_22775 [UBF07208.1]; K6V23_13985 [UBF05599.1]; K6V23_24245 [UBF07475.1]
CE20+GH105 (1): K6V23_02355 [UBF08480.1]
CEnc (1): K6V23_07495 [UBF09440.1]
CBM20+CBM20+GH77 (1): K6V23_11555 [UBF10182.1]
CBM50 (2): K6V23_20300 [UBF06755.1]; K6V23_08525 [UBF09630.1]
CBM50+CBM50+CBM50 (1): K6V23_17905 [UBF06320.1]
CBM61+GH53 (1): K6V23_11235 [UBF10122.1]
CBM62 (2): K6V23_18450 [UBF06424.1]; K6V23_25120 [UBF07638.1]
CBM93+GH33 (1): K6V23_22680 [UBF07190.1]
CBM98+CBM48+GH13 (1): K6V23_07095 [UBF09363.1]
CBMnc (2): K6V23_02440 [UBF08496.1]; K6V23_18415 [UBF06417.1]